Molybdopterin biosynthesis in Poecilia reticulata

Class: Cofactor biosynthesis. Proteins placed by automatic annotation (unreviewed entries).

Member: molybdopterin synthase (EC 2.8.1.12). Genes: MOCS2 (A0A3P9PUQ0)
  2 [molybdopterin-synthase sulfur-carrier protein]-C-terminal-Gly-aminoethanethioate + cyclic pyranopterin phosphate + H2O = molybdopterin + 2 [molybdopterin-synthase sulfur-carrier protein]-C-terminal Gly-Gly + 2 H(+) [RHEA:26333]
Member: molybdopterin molybdotransferase (EC 2.10.1.1); molybdopterin adenylyltransferase (EC 2.7.7.75). Genes: ENSPREG00000008726.1 (A0A3P9NTL0)
  adenylyl-molybdopterin + molybdate = Mo-molybdopterin + AMP + H(+) [RHEA:35047]
  molybdopterin + ATP + H(+) = adenylyl-molybdopterin + diphosphate [RHEA:31331]
Member: molybdopterin-synthase adenylyltransferase (EC 2.7.7.80); molybdopterin synthase sulfurtransferase (EC 2.8.1.11). Genes: MOCS3 (A0A3P9MUU6)
  [molybdopterin-synthase sulfur-carrier protein]-C-terminal Gly-Gly + ATP + H(+) = [molybdopterin-synthase sulfur-carrier protein]-C-terminal Gly-Gly-AMP + diphosphate [RHEA:43616]
  [molybdopterin-synthase sulfur-carrier protein]-C-terminal Gly-Gly-AMP + S-sulfanyl-L-cysteinyl-[cysteine desulfurase] + AH2 = [molybdopterin-synthase sulfur-carrier protein]-C-terminal-Gly-aminoethanethioate + L-cysteinyl-[cysteine desulfurase] + A + AMP + 2 H(+) [RHEA:48612]
Member: cyclic pyranopterin monophosphate synthase (EC 4.6.1.17); GTP 3',8-cyclase (EC 4.1.99.22). Genes: ENSPREG00000004377.1 (A0A3P9N9U1)
  (8S)-3',8-cyclo-7,8-dihydroguanosine 5'-triphosphate = cyclic pyranopterin phosphate + diphosphate [RHEA:49580]
  GTP + AH2 + S-adenosyl-L-methionine = (8S)-3',8-cyclo-7,8-dihydroguanosine 5'-triphosphate + 5'-deoxyadenosine + L-methionine + A + H(+) [RHEA:49576]
Other members. Genes: ENSPREG00000005635.1 (A0A3P9NFB8), ENSPREG00000008726.1 (A0A3P9NTR4)
